Redox homeostasis > tocopherol biosynthesis > phytyl-phosphate kinase (VTE6)
Setaria viridis, MapMan bin assignment (PLAZA 5.0)

Identifier: 10.6.8
Parent bin: Redox homeostasis > tocopherol biosynthesis

Genes assigned to this bin (1):
- LOC117858994 (protein VTE6, chloroplastic)
